Trehalose biosynthesis in Bradyrhizobium nanningense

Class: Glycan biosynthesis. Proteins placed by automatic annotation (unreviewed entries).

Member: trehalose-phosphatase (EC 3.1.3.12). Genes: XH99_16655 (A0A4Q0S297)
  alpha,alpha-trehalose 6-phosphate + H2O = alpha,alpha-trehalose + phosphate [RHEA:23420]
Other members. Genes: XH99_22720 (A0A4Q0RZJ0)
